One subsystem of EMBL GEMs Phormidium tenue NIES 30, a genome-scale metabolic model of Phormidium tenue NIES 30: 4 reactions and 6 genes.
The model file names no subsystems; reactions are grouped by the subsystem or pathway that their identifiers have in BiGG, VMH, KEGG or MetaCyc, so a group may be only a fragment of its pathway.

reaction | equation | compartment | EC | gene rule | PMID
Formate Dehydrogenase (ferrocytochrome c6) (periplasm) | Formate [cytosol] + 2 Ferricytochrome c6 [periplasm] -> CO2 [cytosol] + H+ [cytosol] + 2 Ferrocytochrome c6 [periplasm] | several | - | - | -
Glycolate oxidase | Glycolate + O2 -> Glyoxylate + Hydrogen peroxide | cytosol | 1.1.3.15 | (WP_073607703.1 and WP_073607722.1 and WP_073609496.1) or (WP_073607722.1 and WP_073608136.1 and WP_073609496.1) | -
Glyoxylate dehydrogenase | Glyoxylate + H2O + O2 -> H+ + Hydrogen peroxide + Oxalate | cytosol | 1.2.3.5 | WP_073608905.1 | -
Serine-glyoxilate aminotransferase | Glyoxylate + L-Serine <-> Glycine + Hydroxypyruvate | cytosol | 2.6.1.45 | WP_073608293.1 | -

Genes: WP_073608905.1, WP_073607703.1, WP_073607722.1, WP_073609496.1, WP_073608136.1, WP_073608293.1

Subsystem: Glyoxylate and dicarboxylate metabolism